Pyridoxal 5'-phosphate salvage in Pontibacter korlensis

Class: Cofactor metabolism. Proteins placed by automatic annotation (unreviewed entries).

Sub-pathway: pyridoxal 5'-phosphate from pyridoxine 5'-phosphate
Step 1 of 1: pyridoxal 5'-phosphate synthase (EC 1.4.3.5). Genes: pdxH (PKOR_18185, A0A0E3UYR4)
  pyridoxine 5'-phosphate + O2 = pyridoxal 5'-phosphate + H2O2 [RHEA:15149]
  pyridoxamine 5'-phosphate + O2 + H2O = pyridoxal 5'-phosphate + H2O2 + NH4(+) [RHEA:15817]
